Regulon: Rsa1.0_05233.1_g00002.1 targets (part 2 of 2)
Species: Raphanus sativus
Database: PlantRegMap
Method: promoter motif matches that lie in conserved elements or pass the FunTFBS conservation filter

Targets with a motif in a conserved element, continued:
Rsa1.0_00461.1_g00004.1, Rsa1.0_00464.1_g00012.1, Rsa1.0_00464.1_g00016.1, Rsa1.0_00468.1_g00002.1, Rsa1.0_00472.1_g00015.1, Rsa1.0_00472.1_g00016.1, Rsa1.0_00474.1_g00005.1, Rsa1.0_00482.1_g00003.1, Rsa1.0_00482.1_g00007.1, Rsa1.0_00482.1_g00012.1, Rsa1.0_00485.1_g00012.1, Rsa1.0_00503.1_g00018.1, Rsa1.0_00505.1_g00017.1, Rsa1.0_00506.1_g00003.1, Rsa1.0_00512.1_g00016.1, Rsa1.0_00513.1_g00015.1, Rsa1.0_00514.1_g00002.1, Rsa1.0_00514.1_g00003.1, Rsa1.0_00514.1_g00004.1, Rsa1.0_00518.1_g00014.1, Rsa1.0_00518.1_g00015.1, Rsa1.0_00519.1_g00007.1, Rsa1.0_00521.1_g00008.1, Rsa1.0_00525.1_g00002.1, Rsa1.0_00525.1_g00017.1,
Rsa1.0_00526.1_g00011.1, Rsa1.0_00526.1_g00015.1, Rsa1.0_00526.1_g00016.1, Rsa1.0_00533.1_g00016.1, Rsa1.0_00541.1_g00006.1, Rsa1.0_00542.1_g00006.1, Rsa1.0_00542.1_g00007.1, Rsa1.0_00543.1_g00013.1, Rsa1.0_00543.1_g00014.1, Rsa1.0_00545.1_g00009.1, Rsa1.0_00545.1_g00010.1, Rsa1.0_00546.1_g00002.1, Rsa1.0_00546.1_g00003.1, Rsa1.0_00546.1_g00019.1, Rsa1.0_00546.1_g00020.1, Rsa1.0_00549.1_g00003.1, Rsa1.0_00550.1_g00001.1, Rsa1.0_00550.1_g00002.1, Rsa1.0_00550.1_g00014.1, Rsa1.0_00551.1_g00015.1, Rsa1.0_00551.1_g00016.1, Rsa1.0_00553.1_g00004.1, Rsa1.0_00556.1_g00013.1, Rsa1.0_00566.1_g00006.1, Rsa1.0_00575.1_g00006.1,
Rsa1.0_00575.1_g00011.1, Rsa1.0_00576.1_g00001.1, Rsa1.0_00577.1_g00024.1, Rsa1.0_00577.1_g00025.1, Rsa1.0_00582.1_g00003.1, Rsa1.0_00582.1_g00008.1, Rsa1.0_00582.1_g00017.1, Rsa1.0_00583.1_g00003.1, Rsa1.0_00583.1_g00016.1, Rsa1.0_00589.1_g00018.1, Rsa1.0_00591.1_g00004.1, Rsa1.0_00592.1_g00004.1, Rsa1.0_00593.1_g00021.1, Rsa1.0_00596.1_g00017.1, Rsa1.0_00599.1_g00002.1, Rsa1.0_00601.1_g00009.1, Rsa1.0_00602.1_g00013.1, Rsa1.0_00616.1_g00010.1, Rsa1.0_00616.1_g00011.1, Rsa1.0_00618.1_g00008.1, Rsa1.0_00622.1_g00002.1, Rsa1.0_00622.1_g00003.1, Rsa1.0_00624.1_g00004.1, Rsa1.0_00628.1_g00002.1, Rsa1.0_00628.1_g00003.1,
Rsa1.0_00629.1_g00011.1, Rsa1.0_00632.1_g00026.1, Rsa1.0_00642.1_g00017.1, Rsa1.0_00642.1_g00018.1, Rsa1.0_00642.1_g00023.1, Rsa1.0_00646.1_g00005.1, Rsa1.0_00650.1_g00005.1, Rsa1.0_00653.1_g00011.1, Rsa1.0_00654.1_g00003.1, Rsa1.0_00658.1_g00004.1, Rsa1.0_00659.1_g00011.1, Rsa1.0_00659.1_g00012.1, Rsa1.0_00661.1_g00020.1, Rsa1.0_00663.1_g00010.1, Rsa1.0_00671.1_g00011.1, Rsa1.0_00673.1_g00012.1, Rsa1.0_00675.1_g00010.1, Rsa1.0_00688.1_g00005.1, Rsa1.0_00689.1_g00006.1, Rsa1.0_00690.1_g00002.1, Rsa1.0_00697.1_g00005.1, Rsa1.0_00698.1_g00002.1, Rsa1.0_00699.1_g00001.1, Rsa1.0_00700.1_g00002.1, Rsa1.0_00705.1_g00003.1,
Rsa1.0_00706.1_g00019.1, Rsa1.0_00706.1_g00020.1, Rsa1.0_00707.1_g00025.1, Rsa1.0_00708.1_g00004.1, Rsa1.0_00714.1_g00002.1, Rsa1.0_00720.1_g00013.1, Rsa1.0_00722.1_g00019.1, Rsa1.0_00727.1_g00006.1, Rsa1.0_00728.1_g00010.1, Rsa1.0_00732.1_g00014.1, Rsa1.0_00733.1_g00008.1, Rsa1.0_00749.1_g00001.1, Rsa1.0_00753.1_g00009.1, Rsa1.0_00765.1_g00004.1, Rsa1.0_00770.1_g00012.1, Rsa1.0_00778.1_g00012.1, Rsa1.0_00779.1_g00003.1, Rsa1.0_00782.1_g00014.1, Rsa1.0_00786.1_g00013.1, Rsa1.0_00796.1_g00013.1, Rsa1.0_00798.1_g00009.1, Rsa1.0_00800.1_g00003.1, Rsa1.0_00806.1_g00004.1, Rsa1.0_00811.1_g00004.1, Rsa1.0_00812.1_g00007.1,
Rsa1.0_00816.1_g00037.1, Rsa1.0_00826.1_g00014.1, Rsa1.0_00826.1_g00015.1, Rsa1.0_00833.1_g00001.1, Rsa1.0_00837.1_g00002.1, Rsa1.0_00837.1_g00011.1, Rsa1.0_00851.1_g00010.1, Rsa1.0_00852.1_g00005.1, Rsa1.0_00856.1_g00003.1, Rsa1.0_00859.1_g00007.1, Rsa1.0_00864.1_g00010.1, Rsa1.0_00866.1_g00002.1, Rsa1.0_00866.1_g00007.1, Rsa1.0_00867.1_g00009.1, Rsa1.0_00869.1_g00009.1, Rsa1.0_00869.1_g00010.1, Rsa1.0_00873.1_g00003.1, Rsa1.0_00876.1_g00008.1, Rsa1.0_00877.1_g00005.1, Rsa1.0_00879.1_g00007.1, Rsa1.0_00882.1_g00004.1, Rsa1.0_00884.1_g00004.1, Rsa1.0_00886.1_g00008.1, Rsa1.0_00890.1_g00018.1, Rsa1.0_00896.1_g00001.1,
Rsa1.0_00896.1_g00003.1, Rsa1.0_00896.1_g00007.1, Rsa1.0_00899.1_g00007.1, Rsa1.0_00907.1_g00001.1, Rsa1.0_00911.1_g00004.1, Rsa1.0_00913.1_g00001.1, Rsa1.0_00916.1_g00006.1, Rsa1.0_00920.1_g00017.1, Rsa1.0_00925.1_g00012.1, Rsa1.0_00930.1_g00004.1, Rsa1.0_00937.1_g00001.1, Rsa1.0_00939.1_g00006.1, Rsa1.0_00940.1_g00002.1, Rsa1.0_00944.1_g00001.1, Rsa1.0_00948.1_g00007.1, Rsa1.0_00951.1_g00011.1, Rsa1.0_00952.1_g00001.1, Rsa1.0_00955.1_g00006.1, Rsa1.0_00964.1_g00014.1, Rsa1.0_00976.1_g00010.1, Rsa1.0_00980.1_g00013.1, Rsa1.0_00991.1_g00022.1, Rsa1.0_00991.1_g00023.1, Rsa1.0_00999.1_g00001.1, Rsa1.0_01006.1_g00012.1,
Rsa1.0_01018.1_g00005.1, Rsa1.0_01023.1_g00001.1, Rsa1.0_01023.1_g00008.1, Rsa1.0_01026.1_g00009.1, Rsa1.0_01026.1_g00015.1, Rsa1.0_01027.1_g00004.1, Rsa1.0_01039.1_g00011.1, Rsa1.0_01043.1_g00013.1, Rsa1.0_01053.1_g00004.1, Rsa1.0_01054.1_g00008.1, Rsa1.0_01061.1_g00009.1, Rsa1.0_01081.1_g00002.1, Rsa1.0_01088.1_g00007.1, Rsa1.0_01104.1_g00022.1, Rsa1.0_01104.1_g00023.1, Rsa1.0_01112.1_g00002.1, Rsa1.0_01112.1_g00006.1, Rsa1.0_01113.1_g00001.1, Rsa1.0_01117.1_g00009.1, Rsa1.0_01117.1_g00010.1, Rsa1.0_01118.1_g00003.1, Rsa1.0_01121.1_g00008.1, Rsa1.0_01130.1_g00007.1, Rsa1.0_01133.1_g00001.1, Rsa1.0_01137.1_g00007.1,
Rsa1.0_01140.1_g00008.1, Rsa1.0_01149.1_g00001.1, Rsa1.0_01149.1_g00013.1, Rsa1.0_01156.1_g00004.1, Rsa1.0_01182.1_g00013.1, Rsa1.0_01182.1_g00014.1, Rsa1.0_01182.1_g00022.1, Rsa1.0_01183.1_g00005.1, Rsa1.0_01194.1_g00007.1, Rsa1.0_01218.1_g00003.1, Rsa1.0_01234.1_g00008.1, Rsa1.0_01234.1_g00009.1, Rsa1.0_01236.1_g00010.1, Rsa1.0_01237.1_g00004.1, Rsa1.0_01244.1_g00005.1, Rsa1.0_01263.1_g00006.1, Rsa1.0_01278.1_g00008.1, Rsa1.0_01281.1_g00003.1, Rsa1.0_01281.1_g00010.1, Rsa1.0_01292.1_g00004.1, Rsa1.0_01293.1_g00001.1, Rsa1.0_01295.1_g00010.1, Rsa1.0_01308.1_g00008.1, Rsa1.0_01308.1_g00009.1, Rsa1.0_01313.1_g00001.1,
Rsa1.0_01313.1_g00002.1, Rsa1.0_01322.1_g00003.1, Rsa1.0_01323.1_g00005.1, Rsa1.0_01337.1_g00003.1, Rsa1.0_01338.1_g00004.1, Rsa1.0_01351.1_g00003.1, Rsa1.0_01352.1_g00006.1, Rsa1.0_01360.1_g00010.1, Rsa1.0_01360.1_g00011.1, Rsa1.0_01380.1_g00005.1, Rsa1.0_01384.1_g00007.1, Rsa1.0_01390.1_g00001.1, Rsa1.0_01396.1_g00003.1, Rsa1.0_01403.1_g00005.1, Rsa1.0_01405.1_g00011.1, Rsa1.0_01407.1_g00002.1, Rsa1.0_01409.1_g00003.1, Rsa1.0_01409.1_g00004.1, Rsa1.0_01411.1_g00004.1, Rsa1.0_01411.1_g00005.1, Rsa1.0_01419.1_g00008.1, Rsa1.0_01422.1_g00004.1, Rsa1.0_01422.1_g00009.1, Rsa1.0_01424.1_g00001.1, Rsa1.0_01424.1_g00004.1,
Rsa1.0_01434.1_g00007.1, Rsa1.0_01440.1_g00009.1, Rsa1.0_01441.1_g00005.1, Rsa1.0_01449.1_g00007.1, Rsa1.0_01452.1_g00007.1, Rsa1.0_01453.1_g00006.1, Rsa1.0_01461.1_g00003.1, Rsa1.0_01461.1_g00005.1, Rsa1.0_01469.1_g00006.1, Rsa1.0_01484.1_g00009.1, Rsa1.0_01485.1_g00003.1, Rsa1.0_01492.1_g00004.1, Rsa1.0_01492.1_g00008.1, Rsa1.0_01495.1_g00006.1, Rsa1.0_01495.1_g00007.1, Rsa1.0_01501.1_g00007.1, Rsa1.0_01511.1_g00006.1, Rsa1.0_01527.1_g00003.1, Rsa1.0_01527.1_g00006.1, Rsa1.0_01534.1_g00010.1, Rsa1.0_01536.1_g00006.1, Rsa1.0_01536.1_g00007.1, Rsa1.0_01546.1_g00007.1, Rsa1.0_01569.1_g00001.1, Rsa1.0_01583.1_g00003.1,
Rsa1.0_01589.1_g00007.1, Rsa1.0_01591.1_g00011.1, Rsa1.0_01602.1_g00009.1, Rsa1.0_01616.1_g00005.1, Rsa1.0_01626.1_g00005.1, Rsa1.0_01634.1_g00006.1, Rsa1.0_01641.1_g00011.1, Rsa1.0_01643.1_g00008.1, Rsa1.0_01651.1_g00007.1, Rsa1.0_01656.1_g00003.1, Rsa1.0_01661.1_g00004.1, Rsa1.0_01668.1_g00010.1, Rsa1.0_01677.1_g00001.1, Rsa1.0_01679.1_g00003.1, Rsa1.0_01679.1_g00007.1, Rsa1.0_01682.1_g00009.1, Rsa1.0_01692.1_g00004.1, Rsa1.0_01693.1_g00002.1, Rsa1.0_01696.1_g00019.1, Rsa1.0_01700.1_g00006.1, Rsa1.0_01701.1_g00004.1, Rsa1.0_01709.1_g00005.1, Rsa1.0_01715.1_g00002.1, Rsa1.0_01719.1_g00001.1, Rsa1.0_01719.1_g00004.1,
Rsa1.0_01722.1_g00006.1, Rsa1.0_01740.1_g00007.1, Rsa1.0_01749.1_g00006.1, Rsa1.0_01750.1_g00006.1, Rsa1.0_01763.1_g00001.1, Rsa1.0_01763.1_g00005.1, Rsa1.0_01771.1_g00009.1, Rsa1.0_01776.1_g00007.1, Rsa1.0_01777.1_g00004.1, Rsa1.0_01779.1_g00006.1, Rsa1.0_01781.1_g00002.1, Rsa1.0_01791.1_g00005.1, Rsa1.0_01814.1_g00009.1, Rsa1.0_01827.1_g00005.1, Rsa1.0_01838.1_g00007.1, Rsa1.0_01850.1_g00004.1, Rsa1.0_01853.1_g00003.1, Rsa1.0_01865.1_g00004.1, Rsa1.0_01865.1_g00005.1, Rsa1.0_01865.1_g00008.1, Rsa1.0_01876.1_g00004.1, Rsa1.0_01880.1_g00005.1, Rsa1.0_01883.1_g00008.1, Rsa1.0_01895.1_g00004.1, Rsa1.0_01904.1_g00003.1,
Rsa1.0_01907.1_g00004.1, Rsa1.0_01919.1_g00006.1, Rsa1.0_01926.1_g00003.1, Rsa1.0_01926.1_g00004.1, Rsa1.0_01943.1_g00003.1, Rsa1.0_01949.1_g00001.1, Rsa1.0_01951.1_g00006.1, Rsa1.0_01955.1_g00005.1, Rsa1.0_01955.1_g00006.1, Rsa1.0_01958.1_g00012.1, Rsa1.0_01964.1_g00001.1, Rsa1.0_01976.1_g00006.1, Rsa1.0_01979.1_g00008.1, Rsa1.0_01981.1_g00005.1, Rsa1.0_01988.1_g00001.1, Rsa1.0_01991.1_g00008.1, Rsa1.0_01992.1_g00004.1, Rsa1.0_01992.1_g00005.1, Rsa1.0_01993.1_g00002.1, Rsa1.0_01998.1_g00004.1, Rsa1.0_02007.1_g00001.1, Rsa1.0_02008.1_g00007.1, Rsa1.0_02020.1_g00019.1, Rsa1.0_02027.1_g00003.1, Rsa1.0_02037.1_g00004.1,
Rsa1.0_02039.1_g00004.1, Rsa1.0_02040.1_g00004.1, Rsa1.0_02041.1_g00010.1, Rsa1.0_02043.1_g00007.1, Rsa1.0_02070.1_g00008.1, Rsa1.0_02079.1_g00004.1, Rsa1.0_02085.1_g00002.1, Rsa1.0_02099.1_g00003.1, Rsa1.0_02110.1_g00003.1, Rsa1.0_02116.1_g00003.1, Rsa1.0_02120.1_g00003.1, Rsa1.0_02126.1_g00002.1, Rsa1.0_02143.1_g00004.1, Rsa1.0_02144.1_g00001.1, Rsa1.0_02144.1_g00004.1, Rsa1.0_02157.1_g00003.1, Rsa1.0_02157.1_g00012.1, Rsa1.0_02168.1_g00001.1, Rsa1.0_02173.1_g00007.1, Rsa1.0_02185.1_g00003.1, Rsa1.0_02199.1_g00004.1, Rsa1.0_02204.1_g00002.1, Rsa1.0_02209.1_g00005.1, Rsa1.0_02212.1_g00009.1, Rsa1.0_02213.1_g00004.1,
Rsa1.0_02218.1_g00001.1, Rsa1.0_02220.1_g00003.1, Rsa1.0_02244.1_g00001.1, Rsa1.0_02268.1_g00002.1, Rsa1.0_02289.1_g00004.1, Rsa1.0_02291.1_g00003.1, Rsa1.0_02294.1_g00004.1, Rsa1.0_02313.1_g00001.1, Rsa1.0_02314.1_g00004.1, Rsa1.0_02314.1_g00005.1, Rsa1.0_02319.1_g00006.1, Rsa1.0_02320.1_g00002.1, Rsa1.0_02329.1_g00003.1, Rsa1.0_02343.1_g00001.1, Rsa1.0_02346.1_g00004.1, Rsa1.0_02346.1_g00005.1, Rsa1.0_02359.1_g00001.1, Rsa1.0_02365.1_g00002.1, Rsa1.0_02365.1_g00007.1, Rsa1.0_02365.1_g00009.1, Rsa1.0_02371.1_g00003.1, Rsa1.0_02400.1_g00005.1, Rsa1.0_02407.1_g00004.1, Rsa1.0_02428.1_g00002.1, Rsa1.0_02431.1_g00002.1,
Rsa1.0_02435.1_g00003.1, Rsa1.0_02477.1_g00003.1, Rsa1.0_02492.1_g00003.1, Rsa1.0_02505.1_g00006.1, Rsa1.0_02505.1_g00007.1, Rsa1.0_02529.1_g00005.1, Rsa1.0_02544.1_g00008.1, Rsa1.0_02561.1_g00006.1, Rsa1.0_02588.1_g00002.1, Rsa1.0_02588.1_g00003.1, Rsa1.0_02588.1_g00008.1, Rsa1.0_02588.1_g00009.1, Rsa1.0_02593.1_g00006.1, Rsa1.0_02593.1_g00007.1, Rsa1.0_02596.1_g00004.1, Rsa1.0_02605.1_g00009.1, Rsa1.0_02606.1_g00006.1, Rsa1.0_02642.1_g00004.1, Rsa1.0_02643.1_g00001.1, Rsa1.0_02666.1_g00005.1, Rsa1.0_02672.1_g00003.1, Rsa1.0_02673.1_g00007.1, Rsa1.0_02692.1_g00001.1, Rsa1.0_02692.1_g00005.1, Rsa1.0_02698.1_g00007.1,
Rsa1.0_02730.1_g00001.1, Rsa1.0_02774.1_g00005.1, Rsa1.0_02786.1_g00003.1, Rsa1.0_02786.1_g00004.1, Rsa1.0_02798.1_g00001.1, Rsa1.0_02798.1_g00005.1, Rsa1.0_02820.1_g00001.1, Rsa1.0_02823.1_g00001.1, Rsa1.0_02840.1_g00002.1, Rsa1.0_02852.1_g00004.1, Rsa1.0_02867.1_g00003.1, Rsa1.0_02896.1_g00004.1, Rsa1.0_02896.1_g00005.1, Rsa1.0_02910.1_g00005.1, Rsa1.0_02911.1_g00007.1, Rsa1.0_02913.1_g00004.1, Rsa1.0_02916.1_g00003.1, Rsa1.0_02922.1_g00001.1, Rsa1.0_02923.1_g00005.1, Rsa1.0_02923.1_g00006.1, Rsa1.0_02948.1_g00005.1, Rsa1.0_02952.1_g00003.1, Rsa1.0_02955.1_g00005.1, Rsa1.0_02975.1_g00005.1, Rsa1.0_03005.1_g00001.1,
Rsa1.0_03015.1_g00002.1, Rsa1.0_03019.1_g00002.1, Rsa1.0_03019.1_g00003.1, Rsa1.0_03019.1_g00004.1, Rsa1.0_03028.1_g00002.1, Rsa1.0_03105.1_g00002.1, Rsa1.0_03117.1_g00002.1, Rsa1.0_03125.1_g00007.1, Rsa1.0_03131.1_g00002.1, Rsa1.0_03138.1_g00004.1, Rsa1.0_03155.1_g00002.1, Rsa1.0_03158.1_g00003.1, Rsa1.0_03181.1_g00001.1, Rsa1.0_03188.1_g00003.1, Rsa1.0_03191.1_g00009.1, Rsa1.0_03191.1_g00010.1, Rsa1.0_03223.1_g00004.1, Rsa1.0_03225.1_g00003.1, Rsa1.0_03225.1_g00004.1, Rsa1.0_03271.1_g00003.1, Rsa1.0_03280.1_g00001.1, Rsa1.0_03280.1_g00005.1, Rsa1.0_03304.1_g00004.1, Rsa1.0_03309.1_g00001.1, Rsa1.0_03315.1_g00002.1,
Rsa1.0_03319.1_g00001.1, Rsa1.0_03319.1_g00002.1, Rsa1.0_03350.1_g00003.1, Rsa1.0_03353.1_g00003.1, Rsa1.0_03356.1_g00001.1, Rsa1.0_03362.1_g00002.1, Rsa1.0_03378.1_g00005.1, Rsa1.0_03381.1_g00004.1, Rsa1.0_03391.1_g00003.1, Rsa1.0_03401.1_g00003.1, Rsa1.0_03401.1_g00004.1, Rsa1.0_03410.1_g00004.1, Rsa1.0_03448.1_g00006.1, Rsa1.0_03482.1_g00003.1, Rsa1.0_03499.1_g00001.1, Rsa1.0_03521.1_g00009.1, Rsa1.0_03532.1_g00001.1, Rsa1.0_03572.1_g00005.1, Rsa1.0_03601.1_g00004.1, Rsa1.0_03605.1_g00003.1, Rsa1.0_03606.1_g00002.1, Rsa1.0_03634.1_g00009.1, Rsa1.0_03650.1_g00003.1, Rsa1.0_03650.1_g00004.1, Rsa1.0_03701.1_g00001.1,
Rsa1.0_03718.1_g00001.1, Rsa1.0_03741.1_g00003.1, Rsa1.0_03756.1_g00008.1, Rsa1.0_03761.1_g00001.1, Rsa1.0_03771.1_g00001.1, Rsa1.0_03771.1_g00002.1, Rsa1.0_03779.1_g00001.1, Rsa1.0_03842.1_g00003.1, Rsa1.0_03849.1_g00002.1, Rsa1.0_03851.1_g00001.1, Rsa1.0_03860.1_g00004.1, Rsa1.0_03865.1_g00001.1, Rsa1.0_03892.1_g00001.1, Rsa1.0_03892.1_g00002.1, Rsa1.0_03948.1_g00001.1, Rsa1.0_03953.1_g00003.1, Rsa1.0_03962.1_g00003.1, Rsa1.0_04005.1_g00005.1, Rsa1.0_04067.1_g00001.1, Rsa1.0_04101.1_g00001.1, Rsa1.0_04105.1_g00001.1, Rsa1.0_04107.1_g00002.1, Rsa1.0_04116.1_g00004.1, Rsa1.0_04134.1_g00001.1, Rsa1.0_04134.1_g00002.1,
Rsa1.0_04218.1_g00008.1, Rsa1.0_04220.1_g00002.1, Rsa1.0_04225.1_g00001.1, Rsa1.0_04238.1_g00003.1, Rsa1.0_04266.1_g00002.1, Rsa1.0_04288.1_g00005.1, Rsa1.0_04296.1_g00005.1, Rsa1.0_04358.1_g00002.1, Rsa1.0_04375.1_g00003.1, Rsa1.0_04379.1_g00003.1, Rsa1.0_04385.1_g00001.1, Rsa1.0_04399.1_g00003.1, Rsa1.0_04463.1_g00002.1, Rsa1.0_04477.1_g00006.1, Rsa1.0_04482.1_g00001.1, Rsa1.0_04487.1_g00003.1, Rsa1.0_04526.1_g00003.1, Rsa1.0_04552.1_g00001.1, Rsa1.0_04561.1_g00001.1, Rsa1.0_04569.1_g00002.1, Rsa1.0_04573.1_g00004.1, Rsa1.0_04580.1_g00001.1, Rsa1.0_04592.1_g00001.1, Rsa1.0_04643.1_g00002.1, Rsa1.0_04651.1_g00002.1,
Rsa1.0_04653.1_g00003.1, Rsa1.0_04662.1_g00001.1, Rsa1.0_04776.1_g00003.1, Rsa1.0_04833.1_g00005.1, Rsa1.0_04859.1_g00001.1, Rsa1.0_04859.1_g00002.1, Rsa1.0_04859.1_g00003.1, Rsa1.0_04862.1_g00002.1, Rsa1.0_04888.1_g00001.1, Rsa1.0_04894.1_g00003.1, Rsa1.0_04894.1_g00004.1, Rsa1.0_04944.1_g00001.1, Rsa1.0_04973.1_g00003.1, Rsa1.0_05007.1_g00002.1, Rsa1.0_05015.1_g00001.1, Rsa1.0_05043.1_g00002.1, Rsa1.0_05049.1_g00002.1, Rsa1.0_05051.1_g00002.1, Rsa1.0_05081.1_g00002.1, Rsa1.0_05081.1_g00003.1, Rsa1.0_05106.1_g00002.1, Rsa1.0_05117.1_g00001.1, Rsa1.0_05130.1_g00004.1, Rsa1.0_05130.1_g00006.1, Rsa1.0_05217.1_g00007.1,
Rsa1.0_05279.1_g00002.1, Rsa1.0_05354.1_g00001.1, Rsa1.0_05410.1_g00003.1, Rsa1.0_05421.1_g00002.1, Rsa1.0_05449.1_g00002.1, Rsa1.0_05482.1_g00004.1, Rsa1.0_05509.1_g00005.1, Rsa1.0_05545.1_g00002.1, Rsa1.0_05577.1_g00001.1, Rsa1.0_05611.1_g00001.1, Rsa1.0_05612.1_g00003.1, Rsa1.0_05620.1_g00002.1, Rsa1.0_05695.1_g00003.1, Rsa1.0_05699.1_g00001.1, Rsa1.0_05700.1_g00001.1, Rsa1.0_05726.1_g00002.1, Rsa1.0_05735.1_g00001.1, Rsa1.0_05748.1_g00001.1, Rsa1.0_05769.1_g00001.1, Rsa1.0_05785.1_g00001.1, Rsa1.0_05842.1_g00001.1, Rsa1.0_05864.1_g00003.1, Rsa1.0_05878.1_g00001.1, Rsa1.0_05884.1_g00002.1, Rsa1.0_05884.1_g00003.1,
Rsa1.0_05886.1_g00001.1, Rsa1.0_05909.1_g00002.1, Rsa1.0_05911.1_g00001.1, Rsa1.0_05955.1_g00003.1, Rsa1.0_05979.1_g00002.1, Rsa1.0_05984.1_g00002.1, Rsa1.0_06002.1_g00002.1, Rsa1.0_06002.1_g00003.1, Rsa1.0_06034.1_g00001.1, Rsa1.0_06049.1_g00002.1, Rsa1.0_06092.1_g00004.1, Rsa1.0_06165.1_g00004.1, Rsa1.0_06271.1_g00001.1, Rsa1.0_06303.1_g00004.1, Rsa1.0_06389.1_g00001.1, Rsa1.0_06408.1_g00002.1, Rsa1.0_06488.1_g00005.1, Rsa1.0_06489.1_g00002.1, Rsa1.0_06509.1_g00001.1, Rsa1.0_06541.1_g00001.1, Rsa1.0_06547.1_g00001.1, Rsa1.0_06547.1_g00002.1, Rsa1.0_06549.1_g00001.1, Rsa1.0_06597.1_g00002.1, Rsa1.0_06599.1_g00001.1,
Rsa1.0_06701.1_g00001.1, Rsa1.0_06721.1_g00001.1, Rsa1.0_06737.1_g00002.1, Rsa1.0_06784.1_g00001.1, Rsa1.0_06803.1_g00003.1, Rsa1.0_06807.1_g00001.1, Rsa1.0_06807.1_g00002.1, Rsa1.0_06807.1_g00003.1, Rsa1.0_06830.1_g00002.1, Rsa1.0_06865.1_g00002.1, Rsa1.0_06940.1_g00002.1, Rsa1.0_06965.1_g00003.1, Rsa1.0_06976.1_g00001.1, Rsa1.0_07692.1_g00002.1, Rsa1.0_07996.1_g00002.1
